Pathway: Folate transport and metabolism - Mycolicibacterium smegmatis MC2 155
KEGG pathway msg04981
Organism: Mycolicibacterium smegmatis MC2 155 (Prokaryotes > Bacteria > Actinomycetota > Mycolicibacterium)
Derived from the reference map by orthology, which does not show that the pathway is active here.
Class: Organismal Systems > Digestive system

## Genes
MSMEI_5322: 5-formyltetrahydrofolate cyclo-ligase [K01934; EC 6.3.3.2]
folA (MSMEI_2607): Dihydrofolate reductase [K00287; EC 1.5.1.3]
MSMEI_5111: Serine hydroxymethyltransferase [K00600; EC 2.1.2.1]
thyA (MSMEI_2606): Thymidylate synthase [K00560; EC 2.1.1.45]
MSMEI_4087: Methionine synthase (5-methyltetrahydrofolate--homocysteine methyltransferase) (Methionine synthase, vitamin-B12 dependent) (MS) [K00548; EC 2.1.1.13]
